Organism: Penicillium nordicum. Proteins placed by automatic annotation (unreviewed entries).

Sub-pathway: XMP from IMP
Step 1 of 1: IMP dehydrogenase (EC 1.1.1.205). Genes: ACN38_g12298 (A0A0M8NYG6), ACN38_g10023 (A0A0M9WC26)
  IMP + NAD(+) + H2O = XMP + NADH + H(+) [RHEA:11708]

Pathway: XMP biosynthesis via de novo pathway (purine metabolism) in Penicillium nordicum.
